KCTD20
Organism: Homo sapiens
Evidence: text mining, prediction, high-throughput screens or automatic expansion of pathway diagrams; not curated as such by hand
Identifier: Q7Z5Y7
Protein name: BTB/POZ domain-containing protein KCTD20

Text-mined or predicted regulation:
1. Transcription factors without a cited paper, each regulates transcription of KCTD20: BACH1 [ARACNe-GTEx, HOCOMOCO, ReMap, DoRothEA confidence B]; BACH2 [JASPAR, ReMap, DoRothEA confidence C]; CEBPA, CTCF, E2F4, FOS, TFAP2C [PAZAR, DoRothEA confidence D]; CEBPB, EP300, FOXA2, HDAC2, HNF4A, HNF4G, SP1, TAL1 [ENCODE-distal]; E2F5, ZNF83 [ReMap, DoRothEA confidence D]; ESR1 [ENCODE-proximal, PAZAR, DoRothEA confidence D]; ETS1 [ARACNe-GTEx, PAZAR, DoRothEA confidence D]; FOSL1, FOSL2, JUND [ENCODE-proximal]; FOXA1 [ENCODE-distal, PAZAR, DoRothEA confidence D]